IMP biosynthesis via de novo pathway in Phycisphaera mikurensis NBRC 102666

Class: Purine metabolism. Proteins placed by automatic annotation (unreviewed entries).

Sub-pathway: N(1)-(5-phospho-D-ribosyl)glycinamide from 5-phospho-alpha-D-ribose 1-diphosphate
Step 1 of 2: amidophosphoribosyltransferase (EC 2.4.2.14). Genes: purF (PSMK_17440, I0IF65)
  5-phospho-beta-D-ribosylamine + L-glutamate + diphosphate = 5-phospho-alpha-D-ribose 1-diphosphate + L-glutamine + H2O [RHEA:14905]
Step 2 of 2: phosphoribosylamine--glycine ligase (EC 6.3.4.13). Genes: purD (PSMK_02980, I0IB19)
  5-phospho-beta-D-ribosylamine + glycine + ATP = N(1)-(5-phospho-beta-D-ribosyl)glycinamide + ADP + phosphate + H(+) [RHEA:17453]

Sub-pathway: N(2)-formyl-N(1)-(5-phospho-D-ribosyl)glycinamide from N(1)-(5-phospho-D-ribosyl)glycinamide (10-formyl THF route)
Step 1 of 1: phosphoribosylglycinamide formyltransferase 1 (EC 2.1.2.2). Genes: purN (PSMK_18330, I0IFF4)
  N(1)-(5-phospho-beta-D-ribosyl)glycinamide + (6R)-10-formyltetrahydrofolate = N(2)-formyl-N(1)-(5-phospho-beta-D-ribosyl)glycinamide + (6S)-5,6,7,8-tetrahydrofolate + H(+) [RHEA:15053]

Sub-pathway: 5-amino-1-(5-phospho-D-ribosyl)imidazole from N(2)-formyl-N(1)-(5-phospho-D-ribosyl)glycinamide
Step 1 of 2: phosphoribosylformylglycinamidine synthase (EC 6.3.5.3). Genes: purL (PSMK_07590, I0ICD0)
  N(2)-formyl-N(1)-(5-phospho-beta-D-ribosyl)glycinamide + L-glutamine + ATP + H2O = 2-formamido-N(1)-(5-O-phospho-beta-D-ribosyl)acetamidine + L-glutamate + ADP + phosphate + H(+) [RHEA:17129]
Step 2 of 2: phosphoribosylformylglycinamidine cyclo-ligase (EC 6.3.3.1). Genes: purM (PSMK_01400, I0IAL1)
  2-formamido-N(1)-(5-O-phospho-beta-D-ribosyl)acetamidine + ATP = 5-amino-1-(5-phospho-beta-D-ribosyl)imidazole + ADP + phosphate + H(+) [RHEA:23032]

Sub-pathway: 5-amino-1-(5-phospho-D-ribosyl)imidazole-4-carboxylate from 5-amino-1-(5-phospho-D-ribosyl)imidazole (N5-CAIR route)
Step 1 of 2: 5-(carboxyamino)imidazole ribonucleotide synthase (EC 6.3.4.18). Genes: purK (PSMK_11130, I0IDD4)
  5-amino-1-(5-phospho-beta-D-ribosyl)imidazole + hydrogencarbonate + ATP = 5-carboxyamino-1-(5-phospho-D-ribosyl)imidazole + ADP + phosphate + 2 H(+) [RHEA:19317]
Step 2 of 2: 5-(carboxyamino)imidazole ribonucleotide mutase (EC 5.4.99.18). Genes: purE (PSMK_12660, I0IDT7)
  5-carboxyamino-1-(5-phospho-D-ribosyl)imidazole + H(+) = 5-amino-1-(5-phospho-D-ribosyl)imidazole-4-carboxylate [RHEA:13193]

Sub-pathway: 5-amino-1-(5-phospho-D-ribosyl)imidazole-4-carboxamide from 5-amino-1-(5-phospho-D-ribosyl)imidazole-4-carboxylate
Step 1 of 2: phosphoribosylaminoimidazolesuccinocarboxamide synthase (EC 6.3.2.6). Genes: purC (PSMK_21850, I0IGF6)
  5-amino-1-(5-phospho-D-ribosyl)imidazole-4-carboxylate + L-aspartate + ATP = (2S)-2-[5-amino-1-(5-phospho-beta-D-ribosyl)imidazole-4-carboxamido]succinate + ADP + phosphate + 2 H(+) [RHEA:22628]
Step 2 of 2: adenylosuccinate lyase (EC 4.3.2.2). Genes: purB (PSMK_15990, I0IES0)
  N(6)-(1,2-dicarboxyethyl)-AMP = fumarate + AMP [RHEA:16853]
  (2S)-2-[5-amino-1-(5-phospho-beta-D-ribosyl)imidazole-4-carboxamido]succinate = 5-amino-1-(5-phospho-beta-D-ribosyl)imidazole-4-carboxamide + fumarate [RHEA:23920]
